Strigolactone-mediated axillary bud dormancy and suppression of tillering

Organism: Corymbia citriodora
Source: Plant Reactome R-CCI-9924511; GO: gravitropism (GO:0009630)

Inferred computationally, by protein orthology, from the curated rice pathway; names of forms and residue numbers follow that pathway's proteins.

Parent pathway: Shoot gravitropism: development, growth, and architecture of shoot in response to gravity

Steps (the source gives no order; links and order are inferred where one step's product is used by another):

Step 1. Expression of OsTB1
Outputs: gene-BT93_L1620
Compartment: nucleoplasm
Activated by: Homologues of IPA1 (SPL14)
Where:
  Homologues of IPA1 (SPL14) = any of gene-BT93_A1960, gene-BT93_K1240
Follows, from another pathway: Strigolactone signaling
Followed by: step 2

Step 2. HOX12/OsGT1 transcription in seedling
Outputs: Homologues of HOX12/ OsGT1
Compartment: nucleoplasm
Activated by: gene-BT93_L1620
Where:
  Homologues of HOX12/ OsGT1 = any of HOX12/ OsGT1 (gene-BT93_H0174), HOX12/ OsGT1 (gene-BT93_I0589)
Followed by: step 3

Step 3. Expression of EUI1
Outputs: Homologues of CYP714D1/EUI1
Compartment: endoplasmic reticulum membrane
Activated by: Homologues of HOX12/ OsGT1 [nucleoplasm]
Where:
  Homologues of CYP714D1/EUI1 = any of CYP714D1/EUI1 (gene-BT93_K1546), CYP714D1/EUI1 (gene-BT93_J0722)
Followed by: step 4

Step 4. deactivation (epoxydation) of GA4 by EUI1
Reaction: GA4 [cytosol] -> 16alpha,17-epoxy GA4
Catalyst: Homologues of CYP714D1/EUI1 [endoplasmic reticulum membrane], monooxygenase activity
Where:
  GA4 = gibberellin A4

Step 5. Transcription of DWARF 14 (D14)
Outputs: Homologues of DWARF14 (D14)
Compartment: nucleoplasm
Where:
  Homologues of DWARF14 (D14) = any of gene-BT93_F1719, gene-BT93_F0553

Step 6. Expression of DWARF3
Outputs: gene-BT93_L4328
Compartment: nucleoplasm
Leads on, in another pathway, to: DWARF3 (D3) [nucleoplasm]->D53/D3 complex [nucleoplasm] (in Strigolactone signaling)

Step 7. Positive regulation of ABA biosynthesis enzyme NCED1
Outputs: Homologues of NCED1
Compartment: plastid
Where:
  Homologues of NCED1 = any of NCED1 (gene-BT93_E0688), NCED1 (gene-BT93_D2139), NCED1 (gene-BT93_E0690), NCED1 (gene-BT93_E0689)

Participating genes (14): gene-BT93_A1960, gene-BT93_D2139, gene-BT93_E0688, gene-BT93_E0689, gene-BT93_E0690, gene-BT93_F0553, gene-BT93_F1719, gene-BT93_H0174, gene-BT93_I0589, gene-BT93_J0722, gene-BT93_K1240, gene-BT93_K1546, gene-BT93_L1620, gene-BT93_L4328